Organism: Lutimaribacter saemankumensis. Proteins placed by automatic annotation (unreviewed entries).

Sub-pathway: heme O from protoheme
Step 1 of 1: heme o synthase (EC 2.5.1.141). Genes: ctaB (SAMN05421850_104199, A0A1G8MI92)
  heme b + (2E,6E)-farnesyl diphosphate + H2O = Fe(II)-heme o + diphosphate [RHEA:28070]

Pathway: heme O biosynthesis (porphyrin-containing compound metabolism) in Lutimaribacter saemankumensis.
